Polypeptide chain elongation in Corynebacterium endometrii

Class: Protein biosynthesis. Proteins placed by automatic annotation (unreviewed entries).

Other members. Genes: efp (CENDO_06215, A0A4P7QFM2)
